phaeogem Halopteris paniculata: D-sorbitol degradation I
Organism: Halopteris paniculata
3 reactions and 5 genes.

1. D-sorbitol 2-dehydrogenase
   D-sorbitol + NAD+ ⇌ keto-D-fructose + NADH + H+  (cytosol)
   Genes: H_paniculata_contig433_11043_1

2. RXN-14515
   keto-D-fructose → β-D-fructofuranose  (cytosol)

3. ATP:D-fructose 6-phosphotransferase
   β-D-fructofuranose + ATP → H+ + β-D-fructofuranose 6-phosphate + ADP  (cytosol)
   Genes: (H_paniculata_contig713_15103_1) or (H_paniculata_contig4285_10958_1) or (H_paniculata_contig1015_124_1) or (H_paniculata_contig925_17038_1)

Genes: H_paniculata_contig713_15103_1, H_paniculata_contig4285_10958_1, H_paniculata_contig1015_124_1, H_paniculata_contig925_17038_1, H_paniculata_contig433_11043_1